EMBL GEMs Oceanococcus atlanticus 22II S10r2: Fatty Acid Metabolism
Organism: Oceanococcus atlanticus 22II S10r2
3 reactions and 2 genes.
The model file names no subsystems; reactions are grouped by the subsystem or pathway that their identifiers have in BiGG, VMH, KEGG or MetaCyc, so a group may be only a fragment of its pathway.

1. Palmitoyl CoA desaturase  n C160CoA   n C161CoA (DESAT16), EC 1.14.19.1
   H+ + NADPH + O2 + Palmitoyl-CoA (n-C16:0CoA) → 2 H2O + Hexadecenoyl-CoA (n-C16:1CoA) + NADP+  (cytosol)
   Genes: WP_083561214.1

2. Stearoyl CoA desaturase  n C180CoA   n C181CoA (DESAT18), EC 1.14.19.1
   H+ + NADPH + O2 + Stearoyl-CoA (n-C18:0CoA) → 2 H2O + NADP+ + Octadecenoyl-CoA (n-C18:1CoA)  (cytosol)
   Genes: WP_083561946.1

3. FAO10
   ATP + 9 CoA + 7 FAD + 8 H2O + 8 NAD+ + Octadecenoate (n-C18:1) → 9 Acetyl-CoA + AMP + 7 FADH2 + 8 H+ + 8 NADH + Diphosphate  (cytosol)